Fatty acid beta-oxidation in Labeo rohita

Class: Lipid metabolism. Proteins placed by automatic annotation (unreviewed entries).

Member: carnitine O-palmitoyltransferase (EC 2.3.1.21). Genes: ROHU_034785 (A0A498L330), ROHU_020949 (A0A498MA26), ROHU_006874 (A0A498MZ71), ROHU_036033 (A0A498NNT9)
  (R)-carnitine + hexadecanoyl-CoA = O-hexadecanoyl-(R)-carnitine + CoA [RHEA:12661]
Member: enoyl-CoA hydratase (EC 4.2.1.17); long-chain-3-hydroxyacyl-CoA dehydrogenase (EC 1.1.1.211). Genes: ROHU_012048 (A0A498LIF2)
  a (3S)-3-hydroxyacyl-CoA = a (2E)-enoyl-CoA + H2O [RHEA:16105]
  a 4-saturated-(3S)-3-hydroxyacyl-CoA = a (3E)-enoyl-CoA + H2O [RHEA:20724]
  (3S)-hydroxyhexadecanoyl-CoA + NAD(+) = 3-oxohexadecanoyl-CoA + NADH + H(+) [RHEA:31159]
  (3S)-hydroxydecanoyl-CoA + NAD(+) = 3-oxodecanoyl-CoA + NADH + H(+) [RHEA:31187]
  (3S)-hydroxyhexadecanoyl-CoA = (2E)-hexadecenoyl-CoA + H2O [RHEA:31163]
  (3S)-hydroxyoctanoyl-CoA + NAD(+) = 3-oxooctanoyl-CoA + NADH + H(+) [RHEA:31195]
  (3S)-hydroxyoctanoyl-CoA = (2E)-octenoyl-CoA + H2O [RHEA:31199]
  (3S)-3-hydroxydodecanoyl-CoA = (2E)-dodecenoyl-CoA + H2O [RHEA:31075]
  (3S)-hydroxytetradecanoyl-CoA + NAD(+) = 3-oxotetradecanoyl-CoA + NADH + H(+) [RHEA:31167]
  (3S)-3-hydroxydodecanoyl-CoA + NAD(+) = 3-oxododecanoyl-CoA + NADH + H(+) [RHEA:31179]
  1'-[1,2-di-(9Z,12Z-octadecadienoyl)-sn-glycero-3-phospho]-3'-[1-(9Z,12Z-octadecadienoyl)-sn-glycero-3-phospho]-glycerol + hexadecanoyl-CoA = 1'-[1,2-di-(9Z,12Z-octadecadienoyl)-sn-glycero-3-phospho]-3'-[1-(9Z,12Z-octadecadienoyl)-2-hexadecanoyl-sn-glycero-3-phospho]-glycerol + CoA [RHEA:43680]
  1'-[1,2-di-(9Z,12Z-octadecadienoyl)-sn-glycero-3-phospho]-3'-[1-(9Z,12Z-octadecadienoyl)-sn-glycero-3-phospho]-glycerol + (9Z)-octadecenoyl-CoA = 1'-[1,2-di-(9Z,12Z-octadecadienoyl)-sn-glycero-3-phospho]-3'-[1-(9Z,12Z-octadecadienoyl)-2-(9Z-octadecenoyl)-sn-glycero-3-phospho]-glycerol + CoA [RHEA:43676]
  1'-[1,2-di-(9Z,12Z-octadecadienoyl)-sn-glycero-3-phospho]-3'-[1-(9Z,12Z-octadecadienoyl)-sn-glycero-3-phospho]-glycerol + (9Z,12Z)-octadecadienoyl-CoA = 1',3'-bis-[1,2-di-(9Z,12Z-octadecadienoyl)-sn-glycero-3-phospho]-glycerol + CoA [RHEA:43672]
  a long-chain (3S)-3-hydroxy fatty acyl-CoA + NAD(+) = a long-chain 3-oxo-fatty acyl-CoA + NADH + H(+) [RHEA:52656]
Member: enoyl-CoA hydratase (EC 4.2.1.17); long-chain-3-hydroxyacyl-CoA dehydrogenase (EC 1.1.1.211). Genes: ROHU_016345 (A0A498NKM0)
  a (3S)-3-hydroxyacyl-CoA = a (2E)-enoyl-CoA + H2O [RHEA:16105]
  a 4-saturated-(3S)-3-hydroxyacyl-CoA = a (3E)-enoyl-CoA + H2O [RHEA:20724]
  (3S)-hydroxyhexadecanoyl-CoA + NAD(+) = 3-oxohexadecanoyl-CoA + NADH + H(+) [RHEA:31159]
  (3S)-hydroxydecanoyl-CoA + NAD(+) = 3-oxodecanoyl-CoA + NADH + H(+) [RHEA:31187]
  (3S)-hydroxyhexadecanoyl-CoA = (2E)-hexadecenoyl-CoA + H2O [RHEA:31163]
  (3S)-hydroxyoctanoyl-CoA + NAD(+) = 3-oxooctanoyl-CoA + NADH + H(+) [RHEA:31195]
  (3S)-hydroxyoctanoyl-CoA = (2E)-octenoyl-CoA + H2O [RHEA:31199]
  (3S)-3-hydroxydodecanoyl-CoA + NAD(+) = 3-oxododecanoyl-CoA + NADH + H(+) [RHEA:31179]
  (3S)-3-hydroxydodecanoyl-CoA = (2E)-dodecenoyl-CoA + H2O [RHEA:31075]
  (3S)-hydroxytetradecanoyl-CoA + NAD(+) = 3-oxotetradecanoyl-CoA + NADH + H(+) [RHEA:31167]
  1'-[1,2-di-(9Z,12Z-octadecadienoyl)-sn-glycero-3-phospho]-3'-[1-(9Z,12Z-octadecadienoyl)-sn-glycero-3-phospho]-glycerol + hexadecanoyl-CoA = 1'-[1,2-di-(9Z,12Z-octadecadienoyl)-sn-glycero-3-phospho]-3'-[1-(9Z,12Z-octadecadienoyl)-2-hexadecanoyl-sn-glycero-3-phospho]-glycerol + CoA [RHEA:43680]
  1'-[1,2-di-(9Z,12Z-octadecadienoyl)-sn-glycero-3-phospho]-3'-[1-(9Z,12Z-octadecadienoyl)-sn-glycero-3-phospho]-glycerol + (9Z)-octadecenoyl-CoA = 1'-[1,2-di-(9Z,12Z-octadecadienoyl)-sn-glycero-3-phospho]-3'-[1-(9Z,12Z-octadecadienoyl)-2-(9Z-octadecenoyl)-sn-glycero-3-phospho]-glycerol + CoA [RHEA:43676]
  a long-chain (3S)-3-hydroxy fatty acyl-CoA + NAD(+) = a long-chain 3-oxo-fatty acyl-CoA + NADH + H(+) [RHEA:52656]
  1'-[1,2-di-(9Z,12Z-octadecadienoyl)-sn-glycero-3-phospho]-3'-[1-(9Z,12Z-octadecadienoyl)-sn-glycero-3-phospho]-glycerol + (9Z,12Z)-octadecadienoyl-CoA = 1',3'-bis-[1,2-di-(9Z,12Z-octadecadienoyl)-sn-glycero-3-phospho]-glycerol + CoA [RHEA:43672]
Member: glutamin-(asparagin-)ase (EC 3.5.1.38); asparaginase (EC 3.5.1.1). Genes: ROHU_015999 (A0A498NLI1), ROHU_015981 (A0A498NLI7)
  L-asparagine + H2O = L-aspartate + NH4(+) [RHEA:21016]
Member: 3-hydroxyacyl-CoA dehydrogenase (EC 1.1.1.35); enoyl-CoA hydratase (EC 4.2.1.17); Delta(3)-Delta(2)-enoyl-CoA isomerase (EC 5.3.3.8). Genes: ROHU_019571 (A0A498NB48)
  a (3S)-3-hydroxyacyl-CoA + NAD(+) = a 3-oxoacyl-CoA + NADH + H(+) [RHEA:22432]
  a 4-saturated-(3S)-3-hydroxyacyl-CoA = a (3E)-enoyl-CoA + H2O [RHEA:20724]
  a (3E)-enoyl-CoA = a 4-saturated (2E)-enoyl-CoA [RHEA:45228]
  a (3Z)-enoyl-CoA = a 4-saturated (2E)-enoyl-CoA [RHEA:45900]
  (3S)-hydroxyhexadecanoyl-CoA + NAD(+) = 3-oxohexadecanoyl-CoA + NADH + H(+) [RHEA:31159]
  (3S)-hydroxyhexanoyl-CoA = (2E)-hexenoyl-CoA + H2O [RHEA:30547]
  (3S)-hydroxydecanoyl-CoA = (2E)-decenoyl-CoA + H2O [RHEA:31191]
  (3S)-hydroxydecanoyl-CoA + NAD(+) = 3-oxodecanoyl-CoA + NADH + H(+) [RHEA:31187]
  (3E)-decenoyl-CoA = (2E)-decenoyl-CoA [RHEA:45752]
  (3E)-hexenoyl-CoA = (2E)-hexenoyl-CoA [RHEA:45736]
  (3S)-hydroxyhexadecanoyl-CoA = (2E)-hexadecenoyl-CoA + H2O [RHEA:31163]
  (3E,5Z)-octadienoyl-CoA = (2E,5Z)-octadienoyl-CoA [RHEA:49932]
  (3E,5Z)-tetradecadienoyl-CoA = (2E,5Z)-tetradecadienoyl-CoA [RHEA:47464]
  (3Z)-hexenoyl-CoA = (2E)-hexenoyl-CoA [RHEA:45748]
  (3S)-hydroxyhexadecanedioyl-CoA + NAD(+) = 3-oxohexadecanedioyl-CoA + NADH + H(+) [RHEA:40267]
  (2E)-hexadecenedioyl-CoA + H2O = (3S)-hydroxyhexadecanedioyl-CoA [RHEA:40259]
  (2S,3S)-3-hydroxy-2-methylbutanoyl-CoA = (2E)-2-methylbut-2-enoyl-CoA + H2O [RHEA:31119]
Member. Genes: ROHU_027152 (A0A498M7W0)
  4,8-dimethylnonanoyl-CoA + (R)-carnitine = O-4,8-dimethylnonanoyl-(R)-carnitine + CoA [RHEA:44860]
Member. Genes: ROHU_015368 (A0A498NP92)
  (3E,5Z)-octadienoyl-CoA = (2E,4E)-octadienoyl-CoA [RHEA:45244]
  (3E,5Z,8Z,11Z,14Z)-eicosapentaenoyl-CoA = (2E,4E,8Z,11Z,14Z)-eicosapentaenoyl-CoA [RHEA:45224]
Other members. Genes: ROHU_009205 (A0A498L384), ROHU_019218 (A0A498NEL9)
